Organism: Lacrimispora celerecrescens. Proteins placed by automatic annotation (unreviewed entries).

Member: phosphate propanoyltransferase (EC 2.3.1.222). Genes: IO98_20110 (A0A084JFQ0), IO98_16220 (A0A084JJR5), IO98_13610 (A0A084JL79)
  propanoyl-CoA + phosphate = propanoyl phosphate + CoA [RHEA:28046]

Pathway: 1,2-propanediol degradation (polyol metabolism) in Lacrimispora celerecrescens.
